A KEGG organism pathway
Organism: Passer montanus (Eurasian tree sparrow) (Eukaryotes > Animals > Birds > Passeriformes)
Derived from the reference map by orthology, which does not show that the pathway is active here.

## Interactions and regulation (reference wiring, genes placed by orthology)
  Key: -> activation, -| inhibition, => induced expression, =| repressed expression, --- binding, -+- dissociation, ..> indirect effect, -/- lost interaction, ... state change.
  AMFR -> the complex of UBA52 group (UBA52, RPS27A, UBC, 120507573 [UBB_C]) + MFN1 group (MFN1, MFN2, RHOT1, FKBP8, TOMM70, 120509010 [FKBP8]) (ubiquitination)
  SMURF2/SMURF1 -> the complex of UBA52 group + MFN1 group (ubiquitination)
  TRAF2 -> the complex of UBA52 group + MFN1 group (ubiquitination)
  MARCHF5 -> the complex of UBA52 group + MFN1 group (ubiquitination)
  AMBRA1 -> PINK1; HUWE1
  PINK1 -> BCL2L1 (phosphorylation)
  BCL2L1 -| PGAM5
  PGAM5 -| FUNDC1 (dephosphorylation)
  FUNDC1 --- GABARAPL2 group (GABARAPL2, GABARAPL1, MAP1LC3B, MAP1LC3C, MAP1LC3A, 120513420 [GABARAP])
  HUWE1 -> the complex of UBA52 group + MFN1 group (ubiquitination)
  the complex of PINK1 + TOMM40L + TOMM70 + TOMM20 + TOMM7 -> SIAH1; ARIH1; BECN1
  the complex of PINK1 + TOMM40L + TOMM70 + TOMM20 + TOMM7 -> PRKN (phosphorylation)
  ARIH1 -> the complex of UBA52 group + MFN1 group (ubiquitination)
  SIAH1 -> the complex of UBA52 group + MFN1 group (ubiquitination)
  PRKN -> the complex of UBA52 group + MFN1 group (ubiquitination)
  PRKN -| MFN2
  MFN2 --- OPA1
  MUL1/120504279 [MUL1] -> the complex of UBA52 group + MFN1 group (ubiquitination)
  TBK1 -> SQSTM1; OPTN (phosphorylation)
  SQSTM1 --- GABARAPL2 group
  OPTN --- GABARAPL2 group
  USP8 -> PRKN
  USP15 -| MFN1 group
  MFN1 group --- TAX1BP1; SQSTM1; OPTN; NBR1
  TAX1BP1 --- GABARAPL2 group
  NBR1 --- GABARAPL2 group
  USP30 -| MFN1 group
  CSNK2A1/CSNK2A2 -| FUNDC1 (phosphorylation)
  SRC -| FUNDC1 (phosphorylation)
  ULK1 -> FUNDC1; BNIP3/120509228 [BNIP3]; BNIP3L (phosphorylation)
  BNIP3L --- GABARAPL2 group
  BNIP3/120509228 [BNIP3] --- GABARAPL2 group
  EIF2AK3 phosphorylates EIF2S1
  EIF2S1 -> ATF4
  ATF4 => PRKN
  HRAS group (HRAS, NRAS, MRAS, RRAS2) -> HIF1A (indirect effect)
  HIF1A => BNIP3/120509228 [BNIP3]; BNIP3L
  MAPK9/MAPK8/MAPK10 -> JUN (phosphorylation)
  E2F1 => BNIP3/120509228 [BNIP3]
  RELA =| BNIP3/120509228 [BNIP3]
  BCL2L13 --- GABARAPL2 group
  FKBP8/120509010 [FKBP8] --- GABARAPL2 group
  MUL1/120504279 [MUL1] --- GABARAPL2 group
  SAMM50 --- GABARAPL2 group
  PHB2 --- GABARAPL2 group
  NLRX1 --- GABARAPL2 group
  MTX2/MTX1/MTX3 --- GABARAPL2 group
  FOXO3 -> CITED2
  CITED2 =| BNIP3L
  SP1 => BNIP3L
  120510412 [TP53] => BNIP3L
  RABGEF1 -> RAB5A/RAB5C
  the complex of MON1A/120503074 [MON1] + CCZ1 -> RAB7A/RAB7B
  PRKN -> MITF; TFEB; 120513413 [TFE3] (indirect effect)
  TBC1D15 -> RAB7A/RAB7B

## Genes
  AMBRA1 (120500330): activating molecule in BECN1-regulated autophagy protein 1 isoform X1 [K17985]
  PINK1 (120499399): serine/threonine-protein kinase PINK1, mitochondrial [K05688; EC 2.7.11.1]
  TOMM7 (120501203): mitochondrial import receptor subunit TOM7 homolog [K17771]
  TOMM40L (120508524): mitochondrial import receptor subunit TOM40B isoform X1 [K11518]
  TOMM20 (120501228): mitochondrial import receptor subunit TOM20 homolog [K17770]
  TOMM70 (120513402): mitochondrial import receptor subunit TOM70 [K17768]
  PRKN (120506840): E3 ubiquitin-protein ligase parkin [K04556; EC 2.3.2.31]
  MARCHF5 (120502001): E3 ubiquitin-protein ligase MARCHF5 [K10660; EC 2.3.2.27]
  TRAF2 (120507355): TNF receptor-associated factor 2 isoform X1 [K03173; EC 2.3.2.27]
  SMURF2 (120505423): E3 ubiquitin-protein ligase SMURF2 [K04678; EC 2.3.2.26]
  SMURF1 (120513121): E3 ubiquitin-protein ligase SMURF1 isoform X1 [K04678; EC 2.3.2.26]
  AMFR (120507922): E3 ubiquitin-protein ligase AMFR [K10636; EC 2.3.2.36]
  MUL1 (120499431): mitochondrial ubiquitin ligase activator of NFKB 1 [K15688; EC 2.3.2.27]
  120504279: mitochondrial ubiquitin ligase activator of nfkb 1-A-like [K15688; EC 2.3.2.27]
  HUWE1 (120503084): LOW QUALITY PROTEIN: E3 ubiquitin-protein ligase HUWE1 [K10592; EC 2.3.2.26]
  SIAH1 (120508152): E3 ubiquitin-protein ligase SIAH1 [K04506; EC 2.3.2.27]
  ARIH1 (120508855): E3 ubiquitin-protein ligase ARIH1 [K11968; EC 2.3.2.31]
  MFN1 (120504299): mitofusin-1 [K21356; EC 3.6.5.-]
  MFN2 (120496747): mitofusin-2 [K06030; EC 3.6.5.-]
  RHOT1 (120505463): mitochondrial Rho GTPase 1 isoform X1 [K07870; EC 3.6.5.-]
  UBA52 (120499053): ubiquitin-60S ribosomal protein L40 [K02927]
  RPS27A (120506005): ubiquitin-40S ribosomal protein S27a [K02977]
  120507573: ubiquitin [K08770]
  UBC (120509680): polyubiquitin-C [K08770]
  TAX1BP1 (120501277): tax1-binding protein 1 isoform X1 [K21347]
  SQSTM1 (120498536): sequestosome-1 isoform X1 [K14381]
  OPTN (120512511): optineurin isoform X1 [K19946]
  NBR1 (120496603): next to BRCA1 gene 1 protein isoform X1 [K17987]
  TBK1 (120499842): serine/threonine-protein kinase TBK1 [K05410; EC 2.7.11.10]
  GABARAPL2 (120496196): gamma-aminobutyric acid receptor-associated protein-like 2 [K08341]
  GABARAPL1 (120507969): gamma-aminobutyric acid receptor-associated protein-like 1 isoform X1 [K08341]
  120513420: gamma-aminobutyric acid receptor-associated protein-like [K08341]
  MAP1LC3B (120496285): microtubule-associated proteins 1A/1B light chain 3B [K10435]
  MAP1LC3C (120501328): microtubule-associated proteins 1A/1B light chain 3C [K10435]
  MAP1LC3A (120503697): microtubule-associated proteins 1A/1B light chain 3A [K10435]
  BECN1 (120496614): beclin-1 [K08334]
  USP8 (120508872): LOW QUALITY PROTEIN: ubiquitin carboxyl-terminal hydrolase 8 [K11839; EC 3.4.19.12]
  USP15 (120510662): ubiquitin carboxyl-terminal hydrolase 15 isoform X1 [K21343; EC 3.4.19.12]
  USP30 (120509752): ubiquitin carboxyl-terminal hydrolase 30 [K11851; EC 3.4.19.12]
  BCL2L1 (120507071): bcl-2-like protein 1 [K04570]
  PGAM5 (120509566): LOW QUALITY PROTEIN: serine/threonine-protein phosphatase PGAM5, mitochondrial [K15637; EC 3.1.3.16]
  CSNK2A1 (120507012): casein kinase II subunit alpha [K03097; EC 2.7.11.1]
  CSNK2A2 (120507992): casein kinase II subunit alpha' isoform X1 [K03097; EC 2.7.11.1]
  SRC (120511334): proto-oncogene tyrosine-protein kinase Src isoform X1 [K05704; EC 2.7.10.2]
  ULK1 (120509700): serine/threonine-protein kinase ULK1 isoform X1 [K21357; EC 2.7.11.1]
  FUNDC1 (120511857): FUN14 domain-containing protein 1 [K17986]
  120509228: BCL2/adenovirus E1B 19 kDa protein-interacting protein 3-like isoform X1 [K15464]
  BNIP3 (120512735): BCL2/adenovirus E1B 19 kDa protein-interacting protein 3 isoform X1 [K15464]
  BNIP3L (120497156): BCL2/adenovirus E1B 19 kDa protein-interacting protein 3-like isoform X1 [K15465]
  BCL2L13 (120501534): bcl-2-like protein 13 isoform X1 [K15485]
  FKBP8 (120499032): peptidyl-prolyl cis-trans isomerase FKBP8 [K09574; EC 5.2.1.8]
  120509010: peptidyl-prolyl cis-trans isomerase FKBP8-like isoform X1 [K09574; EC 5.2.1.8]
  SAMM50 (120507485): sorting and assembly machinery component 50 homolog [K07277]
  PHB2 (120506357): prohibitin-2 [K17081]
  NLRX1 (120508419): NLR family member X1 isoform X1 [K12653]
  MTX2 (120497384): metaxin-2 [K17776]
  MTX1 (120498952): metaxin-1 [K17776]
  MTX3 (120502452): metaxin-3 isoform X1 [K17776]
  EIF2AK3 (120509373): eukaryotic translation initiation factor 2-alpha kinase 3 [K08860; EC 2.7.11.1]
  EIF2S1 (120500217): eukaryotic translation initiation factor 2 subunit 1 [K03237]
  ATF4 (120510126): cyclic AMP-dependent transcription factor ATF-4 [K04374]
  MAPK9 (120498451): mitogen-activated protein kinase 9 isoform X1 [K04440; EC 2.7.11.24]
  MAPK8 (120502221): mitogen-activated protein kinase 8 isoform X1 [K04440; EC 2.7.11.24]
  MAPK10 (120502789): mitogen-activated protein kinase 10 isoform X1 [K04440; EC 2.7.11.24]
  JUN (120503126): transcription factor AP-1 [K04448]
  RELA (120507316): transcription factor p65 [K04735]
  HRAS (120511367): GTPase HRas [K02833]
  NRAS (120497648): GTPase NRas [K07828]
  MRAS (120510968): ras-related protein M-Ras [K07831]
  RRAS2 (120501188): ras-related protein R-Ras2 isoform X1 [K07830]
  E2F1 (120511294): transcription factor E2F1 [K17454]
  HIF1A (120513503): hypoxia-inducible factor 1-alpha [K08268]
  SP1 (120501829): transcription factor Sp1 [K04684]
  120510412: cellular tumor antigen p53-like [K04451]
  FOXO3 (120510053): forkhead box protein O3 [K09408]
  CITED2 (120501390): cbp/p300-interacting transactivator 2 [K21361]
  MITF (120495747): microphthalmia-associated transcription factor isoform X1 [K09455]
  TFEB (120495961): transcription factor EB [K15590]
  120513413: transcription factor E3-like [K09105]
  RABGEF1 (120507719): rab5 GDP/GTP exchange factor isoform X1 [K20131]
  RAB5A (120503502): ras-related protein Rab-5A [K07887]
  RAB5C (120496557): ras-related protein Rab-5C [K07889]
  120503074: LOW QUALITY PROTEIN: vacuolar fusion protein MON1 homolog B-like [K20195]
  MON1A (120513973): vacuolar fusion protein MON1 homolog [K20195]
  CCZ1 (120513192): vacuolar fusion protein CCZ1 homolog [K27045]
  RAB7A (120514066): ras-related protein Rab-7a [K07897; EC 3.6.5.2]
  RAB7B (120497640): ras-related protein Rab-7b isoform X1 [K07898]
  TBC1D15 (120499791): TBC1 domain family member 15 [K20168]
  ATG9A (120496660): autophagy-related protein 9A [K17907]
  ATG9B (120510555): autophagy-related protein 9B isoform X1 [K17907]
  OPA1 (120508564): dynamin-like 120 kDa protein, mitochondrial isoform X1 [K17079; EC 3.6.5.5]
  VCP (120498243): transitional endoplasmic reticulum ATPase [K13525]

Name of this pathway: Mitophagy - animal - Passer montanus (Eurasian tree sparrow)
KEGG pathway pmoa04137
Class: Cellular Processes > Transport and catabolism
